# Proteus vulgaris CYPV1

Carbohydrate-active enzymes of this genome, by CAZy family (locus or protein name [GenBank protein]).
Taxonomy ID: 585
Lineage: cellular organisms; Bacteria; Pseudomonadati; Pseudomonadota; Gammaproteobacteria; Enterobacterales; Morganellaceae; Proteus
Glycoside Hydrolases (GH) in 18 proteins; GlycosylTransferases (GT) in 28 proteins; Polysaccharide Lyases (PL) in 2 proteins; Carbohydrate Esterases (CE) in 3 proteins; Auxiliary Activitys (AA) in 1 proteins; Carbohydrate-Binding Modules (CBM) in 3 proteins

GH3 (1): AOB99_06795 [ALE25105.1]
GH4 (1): AOB99_15995 [ALE26768.1]
GH8 (1): AOB99_16990 [ALE26943.1]
GH23 (4): AOB99_11445 [ALE25945.1]; AOB99_04345 (MltC) [ALE24668.1]; AOB99_07190 [ALE25180.1]; AOB99_02835 [ALE24391.1]
GH23+CBM50+CBM50 (1): AOB99_03880 [ALE24592.1]
GH32 (1): AOB99_12870 [ALE26206.1]
GH33 (1): AOB99_15925 [ALE26754.1]
GH65 (1): AOB99_04210 [ALE24649.1]
GH73 (2): AOB99_14570 [ALE26506.1]; AOB99_10185 [ALE25723.1]
GH102 (1): AOB99_13470 (MltA) [ALE26311.1]
GH103 (1): AOB99_07775 [ALE25278.1]
GH105 (1): AOB99_12465 [ALE26132.1]
GH154 (1): AOB99_12530 [ALE26145.1]
GHnc (1): AOB99_06755 [ALE25097.1]
GT2 (5): AOB99_00485 [ALE23982.1]; AOB99_07270 [ALE25196.1]; AOB99_14220 [ALE26441.1]; AOB99_12320 (BcsA) [ALE26103.1]; AOB99_00180 [ALE23925.1]
GT4 (6): AOB99_00195 [ALE23928.1]; AOB99_00160 [ALE23923.1]; AOB99_00190 [ALE23927.1]; AOB99_00355 [ALE23957.1]; AOB99_00155 [ALE23922.1]; AOB99_00350 [ALE23956.1]
GT9 (4): AOB99_00220 [ALE23933.1]; AOB99_00210 [ALE23931.1]; AOB99_00200 [ALE23929.1]; AOB99_00215 [ALE23932.1]
GT19 (1): AOB99_13300 (LpxB) [ALE26280.1]
GT26 (1): AOB99_01055 [ALE24077.1]
GT28 (1): AOB99_12180 (MurG) [ALE26075.1]
GT30 (1): AOB99_00185 [ALE23926.1]
GT51 (3): AOB99_16580 (MrcA) [ALE26874.1]; AOB99_11315 [ALE25920.1]; AOB99_03810 (MrcB) [ALE24578.1]
GT56 (1): AOB99_01045 [ALE24075.1]
GT83 (1): AOB99_04135 [ALE24637.1]
GT119 (2): AOB99_04890 [ALE24765.1]; AOB99_12185 [ALE26076.1]
GT120 (1): AOB99_01050 [ALE24076.1]
GTnc (1): AOB99_00150 [ALE23921.1]
PL8 (2): AOB99_12450 [ALE26129.1]; AOB99_12455 [ALE26130.1]
CE9 (2): AOB99_12480 [ALE26135.1]; AOB99_05065 (NagA) [ALE24791.1]
CE11 (1): AOB99_12150 (LpxC) [ALE27050.1]
AA10 (1): AOB99_14545 [ALE26501.1]
CBM50 (2): AOB99_07685 [ALE25261.1]; AOB99_13100 (NlpD) [ALE26248.1]